Gut microbiome atlas model msp_1298: genome-scale metabolic model of unclassified Clostridiales 5 (metagenomic species pangenome msp_1298)
An automatically built model of a metagenomic species pangenome from the Human Gut Microbiome Atlas. It has no gene rules.

The model has 1063 reactions, 1097 metabolites and 0 genes. Metabolites by compartment: cytosol 966, boundary 130, extracellularC 1.
The model file names no subsystems; reactions are grouped by the subsystem or pathway that their identifiers have in BiGG, VMH, KEGG or MetaCyc, so a group may be only a fragment of its pathway.

Subsystems (reactions, genes):
- Reactions with no subsystem: 326, 0
- Transport: 141, 0
- Exchange and demand reactions: 123, 0
- Purine metabolism: 45, 0
- Pyrimidine metabolism: 38, 0
- Cysteine and methionine metabolism: 21, 0
- Aminoacyl-tRNA biosynthesis: 17, 0
- Terpenoid backbone biosynthesis: 15, 0
- Glycolysis / Gluconeogenesis: 14, 0
- Amino sugar and nucleotide sugar metabolism: 12, 0
- Porphyrin and chlorophyll metabolism: 12, 0
- Nicotinate and nicotinamide metabolism: 12, 0
- Galactose metabolism: 12, 0
- Glycerophospholipid metabolism: 12, 0
- Glycine, serine and threonine metabolism: 11, 0
- Starch and sucrose metabolism: 10, 0
- Alanine, aspartate and glutamate metabolism: 10, 0
- Arginine and proline metabolism: 10, 0
- Lysine biosynthesis: 10, 0
- Phenylalanine, tyrosine and tryptophan biosynthesis: 10, 0
- Fatty acid biosynthesis: 10, 0
- One carbon pool by folate: 10, 0
- Thiamine metabolism: 9, 0
- Pantothenate and CoA biosynthesis: 8, 0
- Ubiquinone and other terpenoid-quinone biosynthesis: 8, 0
- Glycerolipid metabolism: 7, 0
- Pentose phosphate pathway: 7, 0
- Benzoate degradation: 7, 0
- Peptidoglycan biosynthesis: 7, 0
- Pyruvate metabolism: 6, 0
- Drug metabolism - other enzymes: 6, 0
- Pentose and glucuronate interconversions: 5, 0
- Fructose and mannose metabolism: 5, 0
- Folate biosynthesis: 5, 0
- Sphingolipid metabolism: 5, 0
- Citrate cycle (TCA cycle): 4, 0
- Glyoxylate and dicarboxylate metabolism: 4, 0
- Propanoate metabolism: 4, 0
- Butanoate metabolism: 4, 0
- Methane metabolism: 3, 0
- Riboflavin metabolism: 3, 0
- Taurine and hypotaurine metabolism: 3, 0
- D-Glutamine and D-glutamate metabolism: 3, 0
- Phenylalanine metabolism: 3, 0
- Biosynthesis of vancomycin group antibiotics: 3, 0
- Vitamin B6 metabolism: 2, 0
- Streptomycin biosynthesis: 2, 0
- D-Alanine metabolism: 2, 0
- Synthesis and degradation of ketone bodies: 2, 0
- Glutathione metabolism: 2, 0
- Sulfur metabolism: 2, 0
- Phosphonate and phosphinate metabolism: 2, 0
- Tryptophan metabolism: 2, 0
- Nitrogen metabolism: 2, 0
- Carbon fixation in photosynthetic organisms: 2, 0
- Inositol phosphate metabolism: 2, 0
- Cyanoamino acid metabolism: 2, 0
- Histidine metabolism: 2, 0
- Butirosin and neomycin biosynthesis: 2, 0
- (aminomethyl)phosphonate degradation: 1, 0
- pyruvate fermentation to acetate and lactate I: 1, 0
- superoxide radicals degradation: 1, 0
- Toluene degradation: 1, 0
- 4-hydroxyphenylacetate degradation: 1, 0
- Tyrosine metabolism: 1, 0
- sedoheptulose bisphosphate bypass: 1, 0
- L-lysine biosynthesis I: 1, 0
- C5-Branched dibasic acid metabolism: 1, 0
- Lysine degradation: 1, 0
- superpathway of seleno-compound metabolism: 1, 0
- lactose degradation II: 1, 0
- Phenylpropanoid biosynthesis: 1, 0
- Styrene degradation: 1, 0
- poly(ribitol phosphate) wall teichoic acid biosynthesis I (B. subtilis): 1, 0
- Aminobenzoate degradation: 1, 0
- Biosynthesis of ansamycins: 1, 0
- long-chain fatty acid activation: 1, 0
- N-Glycan biosynthesis: 1, 0
- Fatty Acid Degradation: 1, 0
- Ether lipid metabolism: 1, 0
- Glycosphingolipid biosynthesis - ganglio series: 1, 0
- Penicillin and cephalosporin biosynthesis: 1, 0
- UREA CYCLE: 1, 0
- vancomycin resistance I: 1, 0
- Ascorbate and aldarate metabolism: 1, 0
- Biosynthesis of unsaturated fatty acids: 1, 0
- enterobacterial common antigen biosynthesis: 1, 0
- Valine, leucine and isoleucine biosynthesis: 1, 0
- spermine and spermidine degradation I: 1, 0
- superpathway of phospholipid biosynthesis I (bacteria): 1, 0
- Flavone and flavonol biosynthesis: 1, 0
- Selenocompound metabolism: 1, 0
- ATP biosynthesis: 1, 0
- L-leucine degradation I: 1, 0

Biomass reaction Biomass_Bacteria: 54.613 H2O + 59.98 ATP + 0.001787 NAD + 4.5e-05 NADH + 0.000335 NADPH + 0.000112 NADP + 0.000168 CoA + 0.01128 NH3 + 0.000223 FAD + 0.000223 Pyridoxal phosphate + 0.000223 S-Adenosyl-L-methionine + 0.000279 Acetyl-CoA + 0.2557 L-Glutamate + 0.000223 Heme + 0.003008 Mn2+ + 0.5953 Glycine + 0.003008 Zn2+ + 0.4991 L-Alanine + 0.2091 GTP + 0.3334 L-Lysine + 0.2342 L-Aspartate + 0.000223 GSH + 0.00376 Sulfate + 0.2874 L-Arginine + 0.1298 CTP + 0.2557 L-Glutamine + 0.2097 L-Serine + 0.000223 TPP + 0.003008 Cu2+ + 0.1493 L-Methionine + 0.1401 UTP + 0.004512 Ca2+ + 0.05523 L-Tryptophan + 0.18 L-Phenylalanine + 0.134 L-Tyrosine + 3.1e-05 Malonyl-CoA + 9.8e-05 Succinyl-CoA + 0.08899 L-Cysteine + 0.000223 Tetrahydrofolate + 0.004512 Cl- + 0.4378 L-Leucine + 0.02481 dATP + 0.03327 Putrescine + 0.0921 L-Histidine + 0.000223 5-10-Methylenetetrahydrofolate + 0.2148 L-Proline + 0.2342 L-Asparagine + 0.003008 Co2+ + 0.4119 L-Valine + 0.2465 L-Threonine + 0.000223 10-Formyltetrahydrofolate + 0.000223 Chorismate + 0.000223 Riboflavin + 0.02561 dGTP + 0.007519 Mg + 0.006744 Spermidine + 0.2823 L-Isoleucine + 0.000223 5-Methyltetrahydrofolate + 0.02561 dCTP + 0.02481 TTP + 0.000223 Siroheme + 5.5e-05 Bactoprenyl diphosphate + 0.006767 Fe2+ + 0.006767 fe3 + 0.001345 two linked disacharide tripeptide murein units (uncrosslinked, middle of chain) + 0.000605 two disacharide linked murein units, tripeptide crosslinked tetrapeptide (A2pm->D-ala) (middle of chain) + 0.005381 two linked disacharide tetrapeptide murein units (uncrosslinked, middle of chain) + 0.005448 two disacharide linked murein units, tetrapeptide corsslinked tetrapeptide (A2pm->D-ala) (middle of chain) + 0.000673 three disacharide linked murein units (tetrapeptide crosslinked tetrapeptide (A2pm->D-ala) & tetrapeptide corsslinked tetrapeptide (A2pm->D-ala)) (middle of chain) => 59.81 ADP + 58.8062 Phosphate + 0.7498 PPi + 59.81 H+ + Biomass